Porphyrin and chlorophyll metabolism in Candidatus Pantoea carbekii
Subsystem of KBase model GCF_000478905.1, a genome-scale metabolic model of Candidatus Pantoea carbekii. It holds 17 reactions and 5 genes.
The model file names no subsystems; reactions are grouped by the subsystem or pathway that their identifiers have in BiGG, VMH, KEGG or MetaCyc, so a group may be only a fragment of its pathway.

- ATP + L-Glutamate + tRNA-Glu -> PPi + AMP + H+ + L-Glutamyl-tRNA-Glu in the cytosol. L-Glutamate:tRNA(Glu) ligase (AMP-forming) (EC 6.1.1.17, 6.1.1.24), encoded by HHS_RS02640.
- 2 H+ + Siroheme <-> Sirohydrochlorin + Fe2+ in the cytosol. S-Adenosyl-L-methionine:uroporphyrin-III C-methyltransferase (EC 4.99.1.4), encoded by HHS_RS00880.
- Protoporphyrin + Fe2+ -> Heme + 2 H+ in the cytosol. protoheme ferro-lyase (protoporphyrin-forming) (EC 4.99.1.1), no gene assigned.
- H2O + Heme + Farnesyldiphosphate <-> PPi + H+ + hemeO in the cytosol. protoheme IX farnesyltransferase (EC 2.5.1.-), encoded by HHS_RS04050.
- NAD + Precorrin 2 -> NADH + 2 H+ + Sirohydrochlorin in the cytosol. S-Adenosyl-L-methionine:uroporphyrin-III C-methyltransferase (EC 1.3.1.76), no gene assigned.
- Nicotinate ribonucleotide + Dimethylbenzimidazole -> H+ + Niacin + alpha-Ribazole 5'-phosphate in the cytosol. Nicotinate-nucleotide:dimethylbenzimidazole phospho-D-ribosyltransferase (EC 2.4.2.21), no gene assigned.
- H2O + alpha-Ribazole 5'-phosphate -> Phosphate + alpha-Ribazole in the cytosol. alpha-ribazole 5-phosphate phosphatase (EC 3.1.3.73), no gene assigned.
- alpha-Ribazole + Adenosylcobinamide-GDP -> H+ + GMP + Calomide in the cytosol. Adenosylcobalamin 5'-phosphate synthase (EC 2.7.8.26), no gene assigned.
- 2 H2O + 4 fe3 -> O2 + 4 H+ + 4 Fe2+ in the cytosol. Fe(II):oxygen oxidoreductase (EC 1.16.3.1), no gene assigned.
- ATP + H+ + Cobinamide -> Triphosphate + Adenosyl cobinamide in the cytosol. ATP:cobinamide Cobeta-adenosyltransferase (EC 2.5.1.17), no gene assigned.
- ATP + Adenosyl cobinamide -> ADP + H+ + Adenosyl cobinamide phosphate in the cytosol. Adenosyl cobinamide kinase (EC 2.7.1.156), no gene assigned.
- GTP + Adenosyl cobinamide phosphate -> PPi + H+ + Adenosylcobinamide-GDP in the cytosol. Adenosyl cobinamide phosphate guanyltransferase (EC 2.7.7.62), no gene assigned.
- 3 O2 + 2 ProtoporphyrinogenIX -> 6 H2O + 2 Protoporphyrin in the cytosol. Protoporphyrinogen-IX:oxygen oxidoreductase (EC 1.3.3.4), no gene assigned.
- 2 5-Aminolevulinate -> 2 H2O + H+ + Porphobilinogen in the cytosol. 5-aminolevulinate hydro-lyase (adding 5-aminolevulinate and cyclizing; porphobilinogen-forming) (EC 4.2.1.24), no gene assigned.
- H2O + 4 Porphobilinogen -> 4 NH3 + Hydroxymethylbilane in the cytosol. porphobilinogen:(4-[2-carboxyethyl]-3-[carboxymethyl]pyrrol-2-yl)methyltransferase (hydrolysing) (EC 2.5.1.61, 4.3.1.8), encoded by HHS_RS00080.
- Hydroxymethylbilane <-> H2O + UroporphyrinogenIII in the cytosol. Hydroxymethylbilane hydro-lyase(cyclizing) (EC 4.2.1.75), encoded by HHS_RS00085.
- 4 H+ + UroporphyrinogenIII -> 4 CO2 + CoproporphyrinogenIII in the cytosol. Uroporphyrinogen-III carboxy-lyase (EC 4.1.1.37), no gene assigned.

Genes: HHS_RS00080, HHS_RS00085, HHS_RS02640, HHS_RS04050, HHS_RS00880